Organism: Pseudomonas syringae pv. syringae B728a. Proteins placed by automatic annotation (unreviewed entries).

Sub-pathway: CDP-diacylglycerol from sn-glycerol 3-phosphate
Step 3 of 3: phosphatidate cytidylyltransferase (EC 2.7.7.41). Genes: Psyr_1348 (Q4ZWS3)
  a 1,2-diacyl-sn-glycero-3-phosphate + CTP + H(+) = a CDP-1,2-diacyl-sn-glycerol + diphosphate [RHEA:16229]

Pathway: CDP-diacylglycerol biosynthesis (phospholipid metabolism) in Pseudomonas syringae pv. syringae B728a.
